Organism: Durio zibethinus
Source: MapMan bin assignment (PLAZA 5.0)

Genes assigned to this bin (1):
- Duzib168G0065

MapMan bin: Coenzyme metabolism > chlorophyll metabolism > chlorophyll biosynthesis > Mg-protoporphyrin IX monomethylester cyclase complex > scaffolding component LCAA
Identifier: 7.13.1.3.2
Parent bin: Coenzyme metabolism > chlorophyll metabolism > chlorophyll biosynthesis > Mg-protoporphyrin IX monomethylester cyclase complex
